Citric Acid Cycle in Bacillus lonarensis 25nlg
Subsystem of EMBL GEMs Bacillus lonarensis 25nlg, a genome-scale metabolic model of Bacillus lonarensis 25nlg. It holds 8 reactions and 13 genes.
The model file names no subsystems; reactions are grouped by the subsystem or pathway that their identifiers have in BiGG, VMH, KEGG or MetaCyc, so a group may be only a fragment of its pathway.

- Fumarate + H2O ⇌ L-Malate in the cytosol. Fumarase (EC 4.2.1.2), encoded by WP_090775534.1.
- L-Malate + NAD+ ⇌ H+ + NADH + Oxaloacetate in the cytosol. Malate dehydrogenase (EC 1.1.1.37), encoded by WP_090774513.1.
- Acetyl-CoA + H2O + Oxaloacetate → Citrate + CoA + H+ in the cytosol. Citrate synthase (EC 2.3.3.3), encoded by WP_090774511.1.
- Citrate ⇌ Isocitrate in the cytosol. Aconitase (EC 4.2.1.3), encoded by WP_090775006.1.
- Isocitrate + NADP+ ⇌ 2-Oxoglutarate + CO2 + NADPH in the cytosol. Isocitrate dehydrogenase (NADP) (EC 1.1.1.42), encoded by WP_090774512.1.
- 2-Oxoglutarate + CoA + NAD+ → CO2 + NADH + Succinyl-CoA in the cytosol. 2-Oxogluterate dehydrogenase (EC 2.3.1.61), encoded by WP_090775514.1 and WP_090775606.1 and WP_090775607.1.
- ATP + CoA + Succinate ⇌ ADP + Phosphate + Succinyl-CoA in the cytosol. Succinyl-CoA synthetase (ADP-forming) (EC 6.2.1.5), encoded by WP_090774890.1 and WP_090774891.1.
- FADH2 + Fumarate → FAD + Succinate in the cytosol. Succinate dehydrogenase (EC 1.3.5.1), encoded by WP_090775782.1 and WP_090775783.1 and WP_090775784.1.

Genes: WP_090775006.1, WP_090775514.1, WP_090775606.1, WP_090775607.1, WP_090774511.1, WP_090775534.1, WP_090774512.1, WP_090774513.1, WP_090775782.1, WP_090775783.1, WP_090775784.1, WP_090774890.1, WP_090774891.1